CTP biosynthesis via de novo pathway in Gonapodya prolifera JEL478

Class: Pyrimidine metabolism. Proteins placed by automatic annotation (unreviewed entries).

Sub-pathway: CTP from UDP
Step 2 of 2: CTP synthase (glutamine hydrolyzing) (EC 6.3.4.2). Genes: M427DRAFT_123862 (A0A139AEI2)
  UTP + L-glutamine + ATP + H2O = CTP + L-glutamate + ADP + phosphate + 2 H(+) [RHEA:26426]
